Pathway: hereditary coproporphyria pathway
Species: Heterocephalus glaber
Database: Rat Genome Database Pathway Ontology annotations
Description: An autosomal dominant liver porphyria due to deficiency in the coproporphyrinogen oxidase gene.
Identifier: PW:0001981
Synonyms: coproporphyrinogen oxidase deficiency pathway; hereditary coproporphyria disease pathway; hereditary coproporphyria porphyria pathway
Parent terms: is a hepatic porphyria pathway
Evidence codes: ISO sequence orthology

Genes annotated directly: ISO from SMPDB (13):
- Gusb (glucuronidase beta)
- Cox10 (cytochrome c oxidase assembly factor heme A:farnesyltransferase COX10)
- Cox15 (cytochrome c oxidase assembly factor COX15)
- Fech (ferrochelatase)
- Alad (aminolevulinate dehydratase)
- Hmbs (hydroxymethylbilane synthase)
- Urod (uroporphyrinogen decarboxylase)
- Alas1 (5'-aminolevulinate synthase 1)
- Cpox (coproporphyrinogen oxidase)
- Ppox (protoporphyrinogen oxidase)
- Hmox1 (heme oxygenase 1)
- Uros (uroporphyrinogen III synthase)
- Blvra (biliverdin reductase A)
